# Amino sugar and nucleotide sugar metabolism - Thiomicrospira sp. S5
KEGG pathway thio00520
Organism: Thiomicrospira sp. S5 (Prokaryotes > Bacteria > other Gammaproteobacteria > Thiomicrospira)
Genes are placed on KEGG's reference pathway by orthology. The organism may not use every step.
Class: Metabolism > Glycan biosynthesis and metabolism

[UDP-MurNAc biosynthesis, Fru-6P => UDP-MurNAc (module M00995, complete in this genome)]
Step 1: D-Fructose 6-phosphate => D-Glucosamine 6-phosphate. L-Glutamine + D-Fructose 6-phosphate <=> L-Glutamate + D-Glucosamine 6-phosphate (R00768, EC 2.6.1.16). Catalysed by glutamine---fructose-6-phosphate transaminase (isomerizing): AYJ59_04915.
Step 2: D-Glucosamine 6-phosphate <=> alpha-D-Glucosamine 1-phosphate. alpha-D-Glucosamine 1-phosphate <=> D-Glucosamine 6-phosphate (R02060, EC 5.4.2.10). Catalysed by phosphoglucosamine mutase: glmM (AYJ59_09180).
Step 3: alpha-D-Glucosamine 1-phosphate => N-Acetyl-alpha-D-glucosamine 1-phosphate. Acetyl-CoA + alpha-D-Glucosamine 1-phosphate <=> CoA + N-Acetyl-alpha-D-glucosamine 1-phosphate (R05332, EC 2.3.1.157). Catalysed by bifunctional UDP-N-acetylglucosamine pyrophosphorylase / glucosamine-1-phosphate N-acetyltransferase: glmU (AYJ59_00985).
Step 4: N-Acetyl-alpha-D-glucosamine 1-phosphate => UDP-N-acetyl-alpha-D-glucosamine. UTP + N-Acetyl-alpha-D-glucosamine 1-phosphate <=> Diphosphate + UDP-N-acetyl-alpha-D-glucosamine (R00416, EC 2.7.7.23). Catalysed by bifunctional UDP-N-acetylglucosamine pyrophosphorylase / glucosamine-1-phosphate N-acetyltransferase: glmU.
Step 5: UDP-N-acetyl-alpha-D-glucosamine => UDP-N-acetyl-3-(1-carboxyvinyl)-D-glucosamine. Phosphoenolpyruvate + UDP-N-acetyl-alpha-D-glucosamine <=> UDP-N-acetyl-3-(1-carboxyvinyl)-D-glucosamine + Orthophosphate (R00660, EC 2.5.1.7). Catalysed by UDP-N-acetylglucosamine 1-carboxyvinyltransferase: AYJ59_08310.
Step 6: UDP-N-acetyl-3-(1-carboxyvinyl)-D-glucosamine => UDP-N-acetylmuramate. UDP-N-acetylmuramate + NAD+ <=> UDP-N-acetyl-3-(1-carboxyvinyl)-D-glucosamine + NADH + H+ (R03191, EC 1.3.1.98). Catalysed by UDP-N-acetylmuramate dehydrogenase: AYJ59_06775. Alternatively: UDP-N-acetylmuramate + NADP+ <=> UDP-N-acetyl-3-(1-carboxyvinyl)-D-glucosamine + NADPH + H+ (R03192, EC 1.3.1.98). Catalysed by UDP-N-acetylmuramate dehydrogenase: AYJ59_06775.

[UDP-MurNAc biosynthesis, anhMurNAc => UDP-MurNAc (module M00996, complete in this genome)]
Step 1: 1,6-Anhydro-N-acetyl-beta-muramate => N-Acetylmuramic acid 6-phosphate. ATP + 1,6-Anhydro-N-acetyl-beta-muramate + H2O <=> ADP + N-Acetylmuramic acid 6-phosphate (R12755, EC 2.7.1.170). Catalysed by anhydro-N-acetylmuramic acid kinase: AYJ59_11455.
Step 2: N-Acetylmuramic acid 6-phosphate => N-Acetylmuramate. N-Acetylmuramic acid 6-phosphate + H2O <=> N-Acetylmuramate + Orthophosphate (R11785, EC 3.1.3.105). Catalysed by N-acetyl-D-muramate 6-phosphate phosphatase: AYJ59_07335.
Step 3: N-Acetylmuramate => N-Acetylmuramic acid alpha-1-phosphate. N-Acetylmuramate + ATP <=> N-Acetylmuramic acid alpha-1-phosphate + ADP (R11024, EC 2.7.1.221). Catalysed by N-acetylmuramate 1-kinase: AYJ59_05130.
Step 4: N-Acetylmuramic acid alpha-1-phosphate => UDP-N-acetylmuramate. N-Acetylmuramic acid alpha-1-phosphate + UTP <=> UDP-N-acetylmuramate + Diphosphate (R11025, EC 2.7.7.99). Catalysed by N-acetyl-alpha-D-muramate 1-phosphate uridylyltransferase: AYJ59_05135.

[UDP-Glc biosynthesis, Glc => UDP-Glc (module M00549, complete in this genome)]
Step 1: alpha-D-Glucose => alpha-D-Glucose 6-phosphate. ATP + alpha-D-Glucose <=> ADP + alpha-D-Glucose 6-phosphate (R01786, EC 2.7.1.2). Catalysed by glucokinase: AYJ59_10655.
Step 2: alpha-D-Glucose 6-phosphate <=> D-Glucose 1-phosphate. D-Glucose 1-phosphate <=> alpha-D-Glucose 6-phosphate (R00959, EC 5.4.2.2). Catalysed by phosphoglucomutase: AYJ59_01935; phosphomannomutase / phosphoglucomutase: AYJ59_02630, AYJ59_03600, AYJ59_05020.
Step 3: D-Glucose 1-phosphate <=> UDP-glucose. UTP + D-Glucose 1-phosphate <=> Diphosphate + UDP-glucose (R00289, EC 2.7.7.9). Catalysed by UTP--glucose-1-phosphate uridylyltransferase: AYJ59_10120.

[UDP-GlcA/GalA biosynthesis, UDP-Glc => UDP-GlcA => UDP-GalA (module M00999, complete in this genome)]
Step 1: UDP-glucose => UDP-glucuronate. UDP-glucose + H2O + 2 NAD+ <=> UDP-glucuronate + 2 NADH + 2 H+ (R00286, EC 1.1.1.22). Catalysed by UDPglucose 6-dehydrogenase: AYJ59_05790, AYJ59_10110.
Step 2: UDP-glucuronate <=> UDP-D-galacturonate (R01385, EC 5.1.3.6). Catalysed by UDP-glucuronate 4-epimerase: AYJ59_05795.

[GDP-Man biosynthesis, Man => GDP-Man (module M01015, partly present)]
Step 1: D-Mannose => D-Mannose 6-phosphate. Reaction R01326. No gene is listed for this step.
Step 2: D-Mannose 6-phosphate <=> D-Mannose 1-phosphate (R01818, EC 5.4.2.8). Catalysed by phosphomannomutase / phosphoglucomutase: AYJ59_02630, AYJ59_03600, AYJ59_05020.
Step 3: D-Mannose 1-phosphate <=> GDP-mannose. GTP + D-Mannose 1-phosphate <=> Diphosphate + GDP-mannose (R00885, EC 2.7.7.13). Catalysed by mannose-1-phosphate guanylyltransferase: AYJ59_05015.

[Further reactions]
* N-Acetyl-D-glucosamine => N-Acetyl-alpha-D-glucosamine 1-phosphate. N-Acetyl-D-glucosamine + ATP <=> N-Acetyl-alpha-D-glucosamine 1-phosphate + ADP (R08968, EC 2.7.1.162, 2.7.1.-). Catalysed by N-acetylmuramate 1-kinase: AYJ59_05130.
* Chitobiose => N-Acetyl-D-glucosamine. Chitobiose + H2O <=> 2 N-Acetyl-D-glucosamine (R00022, EC 3.2.1.52). Catalysed by beta-N-acetylhexosaminidase: AYJ59_06765.
* alpha-D-Glucose 6-phosphate <=> beta-D-Fructose 6-phosphate (R02740, EC 5.3.1.9). Catalysed by glucose-6-phosphate isomerase: AYJ59_10115.
* alpha-D-Glucose 6-phosphate <=> D-Fructose 6-phosphate (R13199, EC 5.3.1.9). Catalysed by glucose-6-phosphate isomerase: AYJ59_10115.
* D-Glucose 1-phosphate <=> ADP-glucose. ATP + D-Glucose 1-phosphate <=> Diphosphate + ADP-glucose (R00948, EC 2.7.7.27). Catalysed by glucose-1-phosphate adenylyltransferase: glgC (AYJ59_10650).
* D-Glucose 1-phosphate <=> CDP-glucose. CTP + D-Glucose 1-phosphate <=> Diphosphate + CDP-glucose (R00956, EC 2.7.7.33). Catalysed by glucose-1-phosphate cytidylyltransferase: AYJ59_04945.
* D-Glucose 1-phosphate => dTDP-glucose. dTTP + D-Glucose 1-phosphate <=> Diphosphate + dTDP-glucose (R02328, EC 2.7.7.24). Catalysed by glucose-1-phosphate thymidylyltransferase: AYJ59_04920.
* D-Fructose => D-Fructose 6-phosphate. ATP + D-Fructose <=> ADP + D-Fructose 6-phosphate (R00760, EC 2.7.1.4). Catalysed by fructokinase: AYJ59_03300, AYJ59_04270, AYJ59_08910.

[Modules complete in this genome]
* UDP-Glc biosynthesis, Glc => UDP-Glc (M00549)
* UDP-GlcNAc biosynthesis, prokaryotes, Fru-6P => UDP-GlcNAc (M00909)
* UDP-MurNAc biosynthesis, Fru-6P => UDP-MurNAc (M00995)
* UDP-GlcA/GalA biosynthesis, UDP-Glc => UDP-GlcA => UDP-GalA (M00999)
* UDP-MurNAc biosynthesis, anhMurNAc => UDP-MurNAc (M00996)
